Fatty acid biosynthesis - Cellulomonas sp. H30R-01
KEGG pathway celh00061
Organism: Cellulomonas sp. H30R-01 (Prokaryotes > Bacteria > Actinomycetota > Cellulomonas)
Derived from the reference map by orthology, which does not show that the pathway is active here.
Class: Metabolism > Lipid metabolism

Fatty acid biosynthesis, initiation (module M00082, partly present):
Step 1: Acetyl-CoA <=> Malonyl-CoA. ATP + Acetyl-CoA + HCO3- <=> ADP + Orthophosphate + Malonyl-CoA (R00742, EC 6.4.1.2). Catalysed by acetyl-CoA/propionyl-CoA/long-chain acyl-CoA carboxylase, biotin carboxylase, biotin carboxyl carrier protein: GXP71_01600.
Step 2: Malonyl-CoA => Malonyl-[acyl-carrier protein]. Malonyl-CoA + Acyl-carrier protein <=> CoA + Malonyl-[acyl-carrier protein] (R01626, EC 2.3.1.39). Catalysed by [acyl-carrier-protein] S-malonyltransferase: GXP71_08240.
Step 3: From the substrate of step 1: Acetyl-CoA => Acetyl-[acyl-carrier protein]. Reaction R01624. No gene is listed for this step.
Step 4: Acetyl-[acyl-carrier protein] + Malonyl-[acyl-carrier protein] => Acetoacetyl-[acp]. Acetyl-[acyl-carrier protein] + Malonyl-[acyl-carrier protein] <=> Acetoacetyl-[acp] + CO2 + Acyl-carrier protein (R04355, EC 2.3.1.179). Catalysed by 3-oxoacyl-[acyl-carrier-protein] synthase II: GXP71_08255.
* Alternative to steps 3-4: Acetyl-CoA + Malonyl-[acyl-carrier protein] => Acetoacetyl-[acp]. Acetyl-CoA + Malonyl-[acyl-carrier protein] <=> Acetoacetyl-[acp] + CoA + CO2 (R10707, EC 2.3.1.180). Catalysed by 3-oxoacyl-[acyl-carrier-protein] synthase III: GXP71_08245, GXP71_13315.

Further reactions:
* Acetoacetyl-[acp] <=> (3R)-3-Hydroxybutanoyl-[acyl-carrier protein]. (3R)-3-Hydroxybutanoyl-[acyl-carrier protein] + NADP+ <=> Acetoacetyl-[acp] + NADPH + H+ (R04533, EC 1.1.1.100). Catalysed by 3-oxoacyl-[acyl-carrier protein] reductase: GXP71_01295, GXP71_02820, GXP71_13185, GXP71_14905.
* Butyryl-[acp] + Malonyl-[acyl-carrier protein] => 3-Oxohexanoyl-[acp]. Butyryl-[acp] + Malonyl-[acyl-carrier protein] <=> 3-Oxohexanoyl-[acp] + CO2 + Acyl-carrier protein (R04952, EC 2.3.1.179). Catalysed by 3-oxoacyl-[acyl-carrier-protein] synthase II: GXP71_08255.
* 3-Oxohexanoyl-[acp] <=> (3R)-3-Hydroxyhexanoyl-[acyl-carrier protein]. (3R)-3-Hydroxyhexanoyl-[acyl-carrier protein] + NADP+ <=> 3-Oxohexanoyl-[acp] + NADPH + H+ (R04953, EC 1.1.1.100). Catalysed by 3-oxoacyl-[acyl-carrier protein] reductase: GXP71_01295, GXP71_02820, GXP71_13185, GXP71_14905.
* Hexanoyl-[acp] + Malonyl-[acyl-carrier protein] => 3-Oxooctanoyl-[acp]. Hexanoyl-[acp] + Malonyl-[acyl-carrier protein] <=> 3-Oxooctanoyl-[acp] + CO2 + Acyl-carrier protein (R04957, EC 2.3.1.179). Catalysed by 3-oxoacyl-[acyl-carrier-protein] synthase II: GXP71_08255.
* 3-Oxooctanoyl-[acp] <=> (3R)-3-Hydroxyoctanoyl-[acyl-carrier protein]. (3R)-3-Hydroxyoctanoyl-[acyl-carrier protein] + NADP+ <=> 3-Oxooctanoyl-[acp] + NADPH + H+ (R04536, EC 1.1.1.100). Catalysed by 3-oxoacyl-[acyl-carrier protein] reductase: GXP71_01295, GXP71_02820, GXP71_13185, GXP71_14905.
* Octanoyl-[acp] + Malonyl-[acyl-carrier protein] => 3-Oxodecanoyl-[acp]. Octanoyl-[acp] + Malonyl-[acyl-carrier protein] <=> 3-Oxodecanoyl-[acp] + CO2 + Acyl-carrier protein (R04960, EC 2.3.1.179). Catalysed by 3-oxoacyl-[acyl-carrier-protein] synthase II: GXP71_08255.
* 3-Oxodecanoyl-[acp] <=> (3R)-3-Hydroxydecanoyl-[acyl-carrier protein]. (3R)-3-Hydroxydecanoyl-[acyl-carrier protein] + NADP+ <=> 3-Oxodecanoyl-[acp] + NADPH (R04534, EC 1.1.1.100). Catalysed by 3-oxoacyl-[acyl-carrier protein] reductase: GXP71_01295, GXP71_02820, GXP71_13185, GXP71_14905.
* Decanoyl-[acp] + Malonyl-[acyl-carrier protein] => 3-Oxododecanoyl-[acp]. Decanoyl-[acp] + Malonyl-[acyl-carrier protein] <=> 3-Oxododecanoyl-[acp] + CO2 + Acyl-carrier protein (R04963, EC 2.3.1.179). Catalysed by 3-oxoacyl-[acyl-carrier-protein] synthase II: GXP71_08255.
* 3-Oxododecanoyl-[acp] <=> (3R)-3-Hydroxydodecanoyl-[acyl-carrier protein]. (3R)-3-Hydroxydodecanoyl-[acyl-carrier protein] + NADP+ <=> 3-Oxododecanoyl-[acp] + NADPH + H+ (R04964, EC 1.1.1.100). Catalysed by 3-oxoacyl-[acyl-carrier protein] reductase: GXP71_01295, GXP71_02820, GXP71_13185, GXP71_14905.
* Dodecanoyl-[acyl-carrier protein] + Malonyl-[acyl-carrier protein] => 3-Oxotetradecanoyl-[acp]. Dodecanoyl-[acyl-carrier protein] + Malonyl-[acyl-carrier protein] <=> 3-Oxotetradecanoyl-[acp] + CO2 + Acyl-carrier protein (R04726, EC 2.3.1.179). Catalysed by 3-oxoacyl-[acyl-carrier-protein] synthase II: GXP71_08255.
* 3-Oxotetradecanoyl-[acp] <=> (3R)-3-Hydroxytetradecanoyl-[acyl-carrier protein]. (3R)-3-Hydroxytetradecanoyl-[acyl-carrier protein] + NADP+ <=> 3-Oxotetradecanoyl-[acp] + NADPH + H+ (R04566, EC 1.1.1.100). Catalysed by 3-oxoacyl-[acyl-carrier protein] reductase: GXP71_01295, GXP71_02820, GXP71_13185, GXP71_14905.
* Tetradecanoyl-[acp] + Malonyl-[acyl-carrier protein] => 3-Oxohexadecanoyl-[acp]. Tetradecanoyl-[acp] + Malonyl-[acyl-carrier protein] <=> 3-Oxohexadecanoyl-[acp] + CO2 + Acyl-carrier protein (R04968, EC 2.3.1.179). Catalysed by 3-oxoacyl-[acyl-carrier-protein] synthase II: GXP71_08255.
* 3-Oxohexadecanoyl-[acp] <=> (3R)-3-Hydroxypalmitoyl-[acyl-carrier protein]. (3R)-3-Hydroxypalmitoyl-[acyl-carrier protein] + NADP+ <=> 3-Oxohexadecanoyl-[acp] + NADPH + H+ (R04543, EC 1.1.1.100). Catalysed by 3-oxoacyl-[acyl-carrier protein] reductase: GXP71_01295, GXP71_02820, GXP71_13185, GXP71_14905.
* Hexadecanoic acid => Palmitoyl-CoA. ATP + Hexadecanoic acid + CoA <=> AMP + Palmitoyl-CoA + Diphosphate (R01280, EC 6.2.1.3). Catalysed by long-chain-fatty-acid---CoA ligase: GXP71_01020, GXP71_02775, GXP71_04010, GXP71_07735.
* Acyl-[acyl-carrier protein] + Malonyl-[acyl-carrier protein] => 3-Oxoacyl-[acyl-carrier protein]. Acyl-[acyl-carrier protein] + Malonyl-[acyl-carrier protein] <=> 3-Oxoacyl-[acyl-carrier protein] + CO2 + Acyl-carrier protein (R02768, EC 2.3.1.179). Catalysed by 3-oxoacyl-[acyl-carrier-protein] synthase II: GXP71_08255.
* 3-Oxoacyl-[acyl-carrier protein] <=> (3R)-3-Hydroxyacyl-[acyl-carrier protein]. (3R)-3-Hydroxyacyl-[acyl-carrier protein] + NADP+ <=> 3-Oxoacyl-[acyl-carrier protein] + NADPH + H+ (R02767, EC 1.1.1.100). Catalysed by 3-oxoacyl-[acyl-carrier protein] reductase: GXP71_01295, GXP71_02820, GXP71_13185, GXP71_14905.
* Hexadecanoyl-[acp] + Malonyl-[acyl-carrier protein] => 3-Oxostearoyl-[acp]. Hexadecanoyl-[acp] + Malonyl-[acyl-carrier protein] <=> 3-Oxostearoyl-[acp] + Acyl-carrier protein + CO2 (R07762, EC 2.3.1.179). Catalysed by 3-oxoacyl-[acyl-carrier-protein] synthase II: GXP71_08255.
* 3-Oxostearoyl-[acp] <=> (3R)-3-Hydroxyoctadecanoyl-[acyl-carrier protein]. 3-Oxostearoyl-[acp] + NADPH + H+ <=> (3R)-3-Hydroxyoctadecanoyl-[acyl-carrier protein] + NADP+ (R07763, EC 1.1.1.100). Catalysed by 3-oxoacyl-[acyl-carrier protein] reductase: GXP71_01295, GXP71_02820, GXP71_13185, GXP71_14905.
* Long-chain fatty acid => Long-chain acyl-CoA. ATP + Long-chain fatty acid + CoA <=> AMP + Diphosphate + Long-chain acyl-CoA (R00390, EC 6.2.1.3). Catalysed by long-chain-fatty-acid---CoA ligase: GXP71_01020, GXP71_02775, GXP71_04010, GXP71_07735.

Other genes on the map:
* GXP71_08250: acyl carrier protein [K02078]

Modules complete in this genome:
* beta-Oxidation, acyl-CoA synthesis (M00086)
